Aromatic Compounds Degradation, B Ketoadipate pathway in Helicobacter felis ATCC 49179
Subsystem of EMBL GEMs Helicobacter felis ATCC 49179, a genome-scale metabolic model of Helicobacter felis ATCC 49179. It holds 4 reactions.
The model file names no subsystems; reactions are grouped by the subsystem or pathway that their identifiers have in BiGG, VMH, KEGG or MetaCyc, so a group may be only a fragment of its pathway.

reaction | equation | compartment | EC | gene rule | PMID
Dehydroshikimate dehydratase | 3-Dehydroshikimate -> H2O + 3,4-Dihydroxybenzoate | cytosol | 4.2.1.118 | - | -
Protocatechuate 3 4 dioxygenase | O2 + 3,4-Dihydroxybenzoate -> 2 H+ + Cis,cis-Butadiene-1,2,4-tricarboxylate | cytosol | 1.13.11.3 | - | -
MUCCY kt | H+ + Cis,cis-Butadiene-1,2,4-tricarboxylate -> 4-Carboxymuconolactone | cytosol | 5.5.1.2 | - | -
3-oxoadipate enol-lactone hydrolase | H2O + 5-Oxo-4,5-dihydrofuran-2-acetate -> H+ + 3-Oxoadipate | cytosol | 3.1.1.24 | - | -